Methionine Metabolism in Gordonia desulfuricans NBRC 100010
Subsystem of EMBL GEMs Gordonia desulfuricans NBRC 100010, a genome-scale metabolic model of Gordonia desulfuricans NBRC 100010. It holds 20 reactions and 17 genes.
The model file names no subsystems; reactions are grouped by the subsystem or pathway that their identifiers have in BiGG, VMH, KEGG or MetaCyc, so a group may be only a fragment of its pathway.

1. Homoserine O trans acetylase, EC 2.3.1.31
   Acetyl-CoA + L-Homoserine <=> CoA + O Acetyl L homoserine  (cytosol)
   Genes: WP_053777723.1

2. O acetylhomoserine  thiol  lyase, EC 2.5.1.49
   Hydrogen sulfide + O Acetyl L homoserine => Acetate + H+ + L-Homocysteine  (cytosol)
   Genes: WP_059035217.1

3. Adenosylhomocysteinase, EC 3.3.1.1
   S-Adenosyl-L-homocysteine + H2O <=> Adenosine + L-Homocysteine  (cytosol)
   Genes: WP_059039698.1

4. Cystathionine beta synthase, EC 4.2.1.22
   L-Homocysteine + L-Serine => L-Cystathionine + H2O  (cytosol)
   Genes: WP_020790046.1

5. Cystathionine g lyase, EC 4.4.1.1
   L-Cystathionine + H2O => 2-Oxobutanoate + L-Cysteine + Ammonium  (cytosol)
   Genes: WP_059035217.1

6. O-succinylhomoserine lyase (L-cysteine), EC 2.5.1.48
   L-Cysteine + O-Succinyl-L-homoserine => L-Cystathionine + H+ + Succinate  (cytosol)
   Genes: WP_059035217.1 or (WP_020790045.1 and WP_059039321.1)

7. Cystathionine b-lyase, EC 4.4.1.8
   L-Cystathionine + H2O => L-Homocysteine + Ammonium + Pyruvate  (cytosol)
   Genes: WP_020793089.1 or WP_059035217.1 or WP_059036556.1

8. Homocysteine S-methyltransferase, EC 2.1.1.10
   S-Adenosyl-L-methionine + L-Homocysteine => S-Adenosyl-L-homocysteine + H+ + L-Methionine  (cytosol)
   Genes: WP_059035589.1

9. S-adenosylhomocysteine nucleosidase, EC 3.2.2.9
   S-Adenosyl-L-homocysteine + H2O => Adenine + S-Ribosyl-L-homocysteine  (cytosol)
   Genes: WP_059037060.1

10. Cytosine 5 methyltransferase, EC 2.1.1.37
   S-Adenosyl-L-methionine + Cytosine <=> S-Adenosyl-L-homocysteine + H+ + 5-Methylcytosine  (cytosol)

11. Methionine adenosyltransferase, EC 2.5.1.6
   ATP + H2O + L-Methionine => S-Adenosyl-L-methionine + Phosphate + Diphosphate  (cytosol)
   Genes: WP_020792797.1

12. Methionine g lyase, EC 4.4.1.11
   H2O + L-Methionine => 2-Oxobutanoate + Ammonium + Methanethiol  (cytosol)
   Genes: WP_059035217.1

13. Methionine oxidation (spontaneous)
   Hydrogen peroxide + L-Methionine => H2O + L-Methionine Sulfoxide  (cytosol)
   Genes: none (spontaneous)

14. L-methionine-S-oxide reductase, EC 1.8.4.14
   L-Methionine Sulfoxide + Reduced thioredoxin => H2O + L-Methionine + Oxidized thioredoxin  (cytosol)
   Genes: (WP_020790214.1 and WP_059037372.1) or (WP_059035274.1 and WP_059037372.1) or (WP_059037372.1 and WP_059039498.1)

15. Methionine oxidation 2 (spontaneous)
   Hydrogen peroxide + L-Methionine => H2O + L-methionine-R-sulfoxide  (cytosol)
   Genes: none (spontaneous)

16. L-methionine-R-sulfoxide reductase, EC 1.8.4.14
   L-methionine-R-sulfoxide + Reduced thioredoxin => H2O + L-Methionine + Oxidized thioredoxin  (cytosol)
   Genes: WP_053776448.1

17. Methionine synthase, EC 2.1.1.13
   5-Methyltetrahydrofolate + L-Homocysteine => H+ + L-Methionine + 5,6,7,8-Tetrahydrofolate  (cytosol)
   Genes: WP_059038600.1

18. Homoserine O-succinyltransferase, EC 2.3.1.46
   L-Homoserine + Succinyl-CoA => CoA + O-Succinyl-L-homoserine  (cytosol)

19. O-succinylhomoserine lyase (H2S), EC 2.5.1.48
   Hydrogen sulfide + O-Succinyl-L-homoserine => H+ + L-Homocysteine + Succinate  (cytosol)
   Genes: WP_059035217.1

20. O succinylhomoserine lyase  elimination   reversible, EC 4.2.99.9
   H2O + O-Succinyl-L-homoserine => 2-Oxobutanoate + H+ + Ammonium + Succinate  (cytosol)
   Genes: WP_059035217.1 or (WP_020790045.1 and WP_059039321.1)